AGORA2 Anaerostipes sp 3 2 56FAA: CoA synthesis
Organism: Anaerostipes sp 3 2 56FAA
11 reactions and 10 genes.

1. acyl-carrier protein synthase (ACPS1), EC 2.7.8.7
   apoprotein + Coenzyme A => acyl carrier protein + proton + adenosine 3,5-bismonophosphate(4-)  (cytosol)
   Genes: 665937.3.peg.1053

2. 3-methyl-2-oxobutanoate hydroxymethyltransferase (MOHMT), EC 2.1.2.11
   3-methyl-2-oxobutanoate + Water + 5,10-Methylenetetrahydrofolate => 2-Dehydropantoate + 5,6,7,8-Tetrahydrofolate  (cytosol)
   Genes: 665937.3.1871.peg

3. 2-dehydropantoate 2-reductase (DPR), EC 1.1.1.169
   2-Dehydropantoate + proton + Nicotinamide adenine dinucleotide phosphate - reduced => Nicotinamide adenine dinucleotide phosphate + (R)-Pantoate  (cytosol)
   Genes: 665937.3.1540.peg or 665937.3.546.peg

4. pantothenate synthase (PANTS), EC 6.3.2.1
   beta-alanine + ATP + (R)-Pantoate => AMP + proton + (R)-Pantothenate + Diphosphate  (cytosol)
   Genes: 665937.3.1870.peg

5. Pantothenate Kinase (PNTK), EC 2.7.1.33
   ATP + (R)-Pantothenate => D-4-Phosphopantothenate + ADP + proton  (cytosol)
   Genes: 665937.3.2891_9.peg

6. Phosphopantothenate-Cysteine Ligase (PPNCL3), EC 6.3.2.-, 6.3.2.5
   D-4-Phosphopantothenate + ATP + L-cysteine => N-((R)-4-Phosphopantothenoyl)-L-cysteine + AMP + proton + Diphosphate  (cytosol)
   Genes: 665937.3.peg.1868

7. Phosphopantothenoylcysteine Decarboxylase (PPCDC), EC 4.1.1.36
   N-((R)-4-Phosphopantothenoyl)-L-cysteine + proton => Carbon dioxide + Pantetheine 4-phosphate  (cytosol)
   Genes: 665937.3.1868.peg

8. Phosphopantetheine Adenylyltransferase (Ec 2.7.7.3) (PTPAT)
   ATP + proton + Pantetheine 4-phosphate => Dephospho-CoA + Diphosphate  (cytosol)
   Genes: 665937.3.2329_15.peg

9. Dephospho Coenzyme A Kinase (DPCOAK), EC 2.7.1.24
   ATP + Dephospho-CoA => ADP + Coenzyme A + proton  (cytosol)
   Genes: 665937.3.1617_12.peg

10. ATP:Pantothenate 4-Phosphotransferase (r0578), EC 2.7.1.33
   ATP + pantetheine <=> ADP + proton + Pantetheine 4-phosphate  (cytosol)
   Genes: 665937.3.2891_9.peg

11. (R)-4-Phosphopantothenate:L-Cysteine Ligase Ec:6.3.2.5 (r0671)
   D-4-Phosphopantothenate + CTP + L-cysteine => N-((R)-4-Phosphopantothenoyl)-L-cysteine + CMP + proton + Diphosphate  (cytosol)
   Genes: 665937.3.1868.peg

Genes: 665937.3.peg.1053, 665937.3.1617_12.peg, 665937.3.1540.peg, 665937.3.546.peg, 665937.3.1871.peg, 665937.3.1870.peg, 665937.3.2891_9.peg, 665937.3.1868.peg, 665937.3.peg.1868, 665937.3.2329_15.peg